A KEGG organism pathway
Organism: Roseburia intestinalis XB6B4 (Prokaryotes > Bacteria > Clostridia > Roseburia)
Genes are placed on KEGG's reference pathway by orthology. The organism may not use every step.

## Genes
RO1_20310: N-acetylmuramoyl-L-alanine amidase [K01448; EC 3.5.1.28]
RO1_24980: N-acetylmuramoyl-L-alanine amidase [K01448; EC 3.5.1.28]
RO1_31910: N-acetylmuramoyl-L-alanine amidase [K01448; EC 3.5.1.28]
RO1_40940: N-acetylmuramoyl-L-alanine amidase [K01448; EC 3.5.1.28]
RO1_01920: Trypsin-like serine proteases, typically periplasmic, contain C-terminal PDZ domain [K04771; EC 3.4.21.107]
RO1_21080: Trypsin-like serine proteases, typically periplasmic, contain C-terminal PDZ domain [K04771; EC 3.4.21.107]
RO1_03040: Cation/multidrug efflux pump [K18138]

Name of this pathway: Cationic antimicrobial peptide (CAMP) resistance - Roseburia intestinalis XB6B4
KEGG pathway rix01503
Class: Human Diseases > Drug resistance: antimicrobial

Cationic antimicrobial peptides (CAMPs) play an important role in host defense against microbial infection and are key components of the innate immune response. These are found among all classes of life ranging from prokaryotes to humans. In addition to the natural peptides, thousands of synthetic variants have been produced. CAMPs weaken the integrity of the bacterial inner and outer membranes and subsequently kill bacterial cells. On the other hand, bacteria have developed a number of mechanisms against CAMPs. These resistance mechanisms include decreased affinity to CAMPs by substitution of anionic cell surface constituents with cationic molecules; biosynthesis and crosslinking of cell envelope components; external trapping mechanisms that bind or neutralize the CAMPs by direct secretion of proteins, or the release of CAMPs binding molecules from the host cell surface; membrane efflux pumps; and production of peptidases.
